Protein modification > lipidation > Cys-linked S-acylation > protein S-acyltransferase
Durio zibethinus, MapMan bin assignment (PLAZA 5.0)

Identifier: 18.3.3.1
Parent bin: Protein modification > lipidation > Cys-linked S-acylation

Genes assigned to this bin (3):
- Duzib052G0788
- Duzib150G0754
- Duzib187G1734
